AGORA2 Bacillus megaterium WSH 002: Heme synthesis
Organism: Bacillus megaterium WSH 002
10 reactions and 12 genes.

1. glutamate-1-semialdehyde aminotransferase, EC 5.4.3.8
   L-Glutamate 1-semialdehyde ⇌ 5-Amino-4-oxopentanoate  (cytosol)
   Genes: BMWSH_RS23060 or BMWSH_RS02995

2. Porphobilinogen Synthase, EC 4.2.1.24
   2 5-Amino-4-oxopentanoate → 2 H2O + H+ + Porphobilinogen  (cytosol)
   Genes: BMWSH_RS02990

3. Hydroxymethylbilane Synthase, EC 2.5.1.61, 4.3.1.8
   H2O + 4 Porphobilinogen → Hydroxymethylbilane + 4 Ammonium  (cytosol)
   Genes: BMWSH_RS02980

4. Uroporphyrinogen-Iii Synthase, EC 4.2.1.75
   Hydroxymethylbilane → H2O + Uroporphyrinogen III  (cytosol)
   Genes: BMWSH_RS02985

5. Uroporphyrinogen Decarboxylase (Uroporphyrinogen Iii), EC 4.1.1.37
   4 H+ + Uroporphyrinogen III → 4 CO2 + Coproporphyrinogen III  (cytosol)
   Genes: BMWSH_RS22135

6. Coproporphyrinogen Oxidase (O2 Required), EC 1.3.3.3
   Coproporphyrinogen III + 2 H+ + O2 → 2 CO2 + 2 H2O + Protoporphyrinogen IX  (cytosol)
   Genes: BMWSH_RS03540

7. protoporphyrin hydrolase, EC 1.3.3.4
   3 O2 + 2 Protoporphyrinogen IX → 6 H2O + 2 Protoporphyrin  (cytosol)
   Genes: BMWSH_RS22125 or BMWSH_RS06435

8. Ferrochelatase, Cytosol
   Fe2+ + Protoporphyrin → 2 H+ + Protoheme  (cytosol)
   Genes: BMWSH_RS22130

9. Heme O synthase, EC 2.5.1.-
   Farnesyl diphosphate + H2O + Protoheme → Heme O + Diphosphate  (cytosol)
   Genes: BMWSH_RS15260 or BMWSH_RS18360

10. uroporphyrinogen decarboxylase (uroporphyrinogen I), EC 4.1.1.37
   UroporphyrinogenI + 4 H+ → 4 CO2 + Coproporphyrinogen I  (cytosol)
   Genes: BMWSH_RS22135

Genes: BMWSH_RS03540, BMWSH_RS22130, BMWSH_RS23060, BMWSH_RS02995, BMWSH_RS15260, BMWSH_RS18360, BMWSH_RS02980, BMWSH_RS02990, BMWSH_RS22125, BMWSH_RS06435, BMWSH_RS02985, BMWSH_RS22135